L-serine biosynthesis in Rhodocytophaga rosea

Class: Amino-acid biosynthesis. Proteins placed by automatic annotation (unreviewed entries).

Sub-pathway: L-serine from 3-phospho-D-glycerate
Step 1 of 3: phosphoglycerate dehydrogenase (EC 1.1.1.95); 2-oxoglutarate reductase (EC 1.1.1.399). Genes: serA (GXP67_08150, A0A6C0GF99)
  (2R)-3-phosphoglycerate + NAD(+) = 3-phosphooxypyruvate + NADH + H(+) [RHEA:12641]
  (R)-2-hydroxyglutarate + NAD(+) = 2-oxoglutarate + NADH + H(+) [RHEA:49612]
Step 2 of 3: phosphoserine transaminase (EC 2.6.1.52). Genes: GXP67_08160 (A0A6C0GG22), GXP67_25250 (A0A6C0GNW2)
  O-phospho-L-serine + 2-oxoglutarate = 3-phosphooxypyruvate + L-glutamate [RHEA:14329]
  4-(phosphooxy)-L-threonine + 2-oxoglutarate = (R)-3-hydroxy-2-oxo-4-phosphooxybutanoate + L-glutamate [RHEA:16573]
